One subsystem of EMBL GEMs Endozoicomonas atrinae WP70, a genome-scale metabolic model of Endozoicomonas atrinae WP70: 137 reactions and 22 genes.
The model file names no subsystems; reactions are grouped by the subsystem or pathway that their identifiers have in BiGG, VMH, KEGG or MetaCyc, so a group may be only a fragment of its pathway.

1. Acyl-(acyl carrier protein):phosphate acyltransferase (C12:0)
   Dodecanoyl-ACP (n-C12:0ACP) + H+ + Phosphate => Acyl carrier protein + Dodecanoly-phosphate (n-C12:0)  (cytosol)
   Genes: WP_020582918.1 and WP_083232742.1

2. Acylphosphatase (C12:0)
   Dodecanoly-phosphate (n-C12:0) + H2O => Dodecanoate (n-C12:0) + 2 H+ + Phosphate  (cytosol)
   Genes: WP_066014704.1

3. Acyl-(acyl carrier protein):phosphate acyltransferase (C14:0)
   H+ + Myristoyl-ACP (n-C14:0ACP) + Phosphate => Acyl carrier protein + Tetradecanoyl-phosphate (n-C14:0)  (cytosol)
   Genes: WP_020582918.1 and WP_083232742.1

4. Acyl-phosphate:glycerol-3-phosphate acyltransferase (C14:0)
   Glycerol 3-phosphate + Tetradecanoyl-phosphate (n-C14:0) => 1-tetradecanoyl-sn-glycerol 3-phosphate + H+ + Phosphate  (cytosol)

5. 1-tetradecanoyl-sn-glycerol 3-phosphate O-acyltransferase (n-C14:0), EC 2.3.1.51
   1-tetradecanoyl-sn-glycerol 3-phosphate + Myristoyl-ACP (n-C14:0ACP) => Acyl carrier protein + 1,2-ditetradecanoyl-sn-glycerol 3-phosphate  (cytosol)
   Genes: WP_066013505.1 or WP_066016313.1

6. CDP-diacylglycerol synthetase (n-C14:0), EC 2.7.7.41
   CTP + H+ + 1,2-ditetradecanoyl-sn-glycerol 3-phosphate => CDP-1,2-ditetradecanoylglycerol + Diphosphate  (cytosol)
   Genes: WP_066015033.1

7. Phosphatidylglycerol synthase (n-C14:0)
   CDP-1,2-ditetradecanoylglycerol + Glycerol 3-phosphate => CMP + H+ + Phosphatidylglycerophosphate (ditetradecanoyl, n-C14:0)  (cytosol)
   Genes: WP_066014355.1 or WP_066014682.1

8. Phosphatidylglycerol phosphate phosphatase (n-C14:0)
   H2O + Phosphatidylglycerophosphate (ditetradecanoyl, n-C14:0) => Phosphatidylglycerol (ditetradecanoyl, n-C14:0) + Phosphate  (cytosol)
   Genes: WP_066016002.1

9. Phosphatidylserine syntase (n-C14:0)
   CDP-1,2-ditetradecanoylglycerol + L-Serine => CMP + H+ + Phosphatidylserine (ditetradecanoyl, n-C14:0)  (cytosol)

10. Phosphatidylserine decarboxylase (n-C14:0)
   H+ + Phosphatidylserine (ditetradecanoyl, n-C14:0) => CO2 + Phosphatidylethanolamine (ditetradecanoyl, n-C14:0)  (cytosol)

11. Acylphosphatase (C14:0)
   H2O + Tetradecanoyl-phosphate (n-C14:0) => 2 H+ + Phosphate + Tetradecanoate (n-C14:0)  (cytosol)
   Genes: WP_066014704.1

12. Acyl-(acyl carrier protein):phosphate acyltransferase (C14:1)
   H+ + Phosphate + Cis-tetradec-7-enoyl-[acyl-carrier protein] (n-C14:1) => Acyl carrier protein + Tetradecanoyl-phosphate (n-C14:1)  (cytosol)
   Genes: WP_020582918.1 and WP_083232742.1

13. Acyl-phosphate:glycerol-3-phosphate acyltransferase (C14:1)
   Glycerol 3-phosphate + Tetradecanoyl-phosphate (n-C14:1) => 1-tetradec-7-enoyl-sn-glycerol 3-phosphate + H+ + Phosphate  (cytosol)

14. 1-tetradec-7-enoyl-sn-glycerol 3-phosphate O-acyltransferase (n-C14:1), EC 2.3.1.51
   1-tetradec-7-enoyl-sn-glycerol 3-phosphate + Cis-tetradec-7-enoyl-[acyl-carrier protein] (n-C14:1) => Acyl carrier protein + 1,2-ditetradec-7-enoyl-sn-glycerol 3-phosphate  (cytosol)
   Genes: WP_066013505.1 or WP_066016313.1

15. CDP-diacylglycerol synthetase (n-C14:1), EC 2.7.7.41
   CTP + H+ + 1,2-ditetradec-7-enoyl-sn-glycerol 3-phosphate => CDP-1,2-ditetradec-7-enoylglycerol + Diphosphate  (cytosol)
   Genes: WP_066015033.1

16. Phosphatidylglycerol synthase (n-C14:1)
   CDP-1,2-ditetradec-7-enoylglycerol + Glycerol 3-phosphate => CMP + H+ + Phosphatidylglycerophosphate (ditetradec-7-enoyl, n-C14:1)  (cytosol)
   Genes: WP_066014355.1 or WP_066014682.1

17. Phosphatidylglycerol phosphate phosphatase (n-C14:1)
   H2O + Phosphatidylglycerophosphate (ditetradec-7-enoyl, n-C14:1) => Phosphatidylglycerol (ditetradec-7-enoyl, n-C14:1) + Phosphate  (cytosol)
   Genes: WP_066016002.1

18. Phosphatidylserine syntase (n-C14:1)
   CDP-1,2-ditetradec-7-enoylglycerol + L-Serine => CMP + H+ + Phosphatidylserine (ditetradec-7-enoyl, n-C14:1)  (cytosol)

19. Phosphatidylserine decarboxylase (n-C14:1)
   H+ + Phosphatidylserine (ditetradec-7-enoyl, n-C14:1) => CO2 + Phosphatidylethanolamine (ditetradec-7-enoyl, n-C14:1)  (cytosol)

20. Acylphosphatase (C14:1)
   H2O + Tetradecanoyl-phosphate (n-C14:1) => 2 H+ + Phosphate + Tetradecenoate (n-C14:1)  (cytosol)
   Genes: WP_066014704.1

21. Acyl-(acyl carrier protein):phosphate acyltransferase (C16:0)
   H+ + Palmitoyl-ACP (n-C16:0ACP) + Phosphate => Acyl carrier protein + Hexadecanoyl-phosphate (n-C16:0)  (cytosol)
   Genes: WP_020582918.1 and WP_083232742.1

22. Acylphosphatase (C16:0)
   H2O + Hexadecanoyl-phosphate (n-C16:0) => 2 H+ + Hexadecanoate (n-C16:0) + Phosphate  (cytosol)
   Genes: WP_066014704.1

23. Acyl-(acyl carrier protein):phosphate acyltransferase (C16:1)
   H+ + Cis-hexadec-9-enoyl-[acyl-carrier protein] (n-C16:1) + Phosphate => Acyl carrier protein + Hexadecanoyl-phosphate (n-C16:1)  (cytosol)
   Genes: WP_020582918.1 and WP_083232742.1

24. Acylphosphatase (C16:1)
   H2O + Hexadecanoyl-phosphate (n-C16:1) => 2 H+ + Hexadecenoate (n-C16:1) + Phosphate  (cytosol)
   Genes: WP_066014704.1

25. Acyl-(acyl carrier protein):phosphate acyltransferase (C18:0)
   H+ + Octadecanoyl-ACP (n-C18:0ACP) + Phosphate => Acyl carrier protein + Octadecanoyl-phosphate (n-C18:0)  (cytosol)
   Genes: WP_020582918.1 and WP_083232742.1

26. Acylphosphatase (C18:0)
   H2O + Octadecanoyl-phosphate (n-C18:0) => 2 H+ + Octadecanoate (n-C18:0) + Phosphate  (cytosol)
   Genes: WP_066014704.1

27. Acyl-(acyl carrier protein):phosphate acyltransferase (C18:1)
   H+ + Cis-octadec-11-enoyl-[acyl-carrier protein] (n-C18:1) + Phosphate => Acyl carrier protein + Octadecanoyl-phosphate (n-C18:1)  (cytosol)
   Genes: WP_020582918.1 and WP_083232742.1

28. Acylphosphatase (C18:1)
   H2O + Octadecanoyl-phosphate (n-C18:1) => 2 H+ + Octadecenoate (n-C18:1) + Phosphate  (cytosol)
   Genes: WP_066014704.1

29. Glycerophosphodiester phosphodiesterase (Glycerophosphocholine), EC 3.1.4.46
   Sn-Glycero-3-phosphocholine + H2O => Choline + Glycerol 3-phosphate + H+  (cytosol)
   Genes: WP_083232736.1

30. Glycerol-3-phosphate acyltransferase (C12:0), EC 2.3.1.15
   Dodecanoyl-ACP (n-C12:0ACP) + Glycerol 3-phosphate => 1-dodecanoyl-sn-glycerol 3-phosphate + Acyl carrier protein  (cytosol)
   Genes: WP_066018121.1

31. 1-tetradecanoyl-sn-glycerol 3-phosphate O-acyltransferase (n-C12:0), EC 2.3.1.51
   1-dodecanoyl-sn-glycerol 3-phosphate + Dodecanoyl-ACP (n-C12:0ACP) => Acyl carrier protein + 1,2-didodecanoyl-sn-glycerol 3-phosphate  (cytosol)
   Genes: WP_066013505.1 or WP_066016313.1

32. CDP-diacylglycerol synthetase (n-C12:0), EC 2.7.7.41
   CTP + H+ + 1,2-didodecanoyl-sn-glycerol 3-phosphate => CDP-1,2-didodecanoylglycerol + Diphosphate  (cytosol)
   Genes: WP_066015033.1

33. Phosphatidylglycerol synthase (n-C12:0), EC 2.7.8.5
   CDP-1,2-didodecanoylglycerol + Glycerol 3-phosphate => CMP + H+ + Phosphatidylglycerophosphate (didodecanoyl, n-C12:0)  (cytosol)
   Genes: WP_066014355.1 or WP_066014682.1

34. Phosphatidylglycerol phosphate phosphatase (n-C14:0), EC 3.1.3.27
   H2O + Phosphatidylglycerophosphate (didodecanoyl, n-C12:0) => Phosphatidylglycerol (didodecanoyl, n-C12:0) + Phosphate  (cytosol)
   Genes: WP_066016002.1

35. Phosphatidylserine syntase (n-C12:0), EC 2.7.8.8
   CDP-1,2-didodecanoylglycerol + L-Serine => CMP + H+ + Phosphatidylserine (didodecanoyl, n-C12:0)  (cytosol)
   Genes: WP_066014668.1

36. Phosphatidylserine decarboxylase (n-C12:0), EC 4.1.1.65
   H+ + Phosphatidylserine (didodecanoyl, n-C12:0) => CO2 + Phosphatidylethanolamine (didodecanoyl, n-C12:0)  (cytosol)
   Genes: WP_066016791.1

37. Glycerol-3-phosphate acyltransferase (C16:0), EC 2.3.1.15
   Glycerol 3-phosphate + Palmitoyl-ACP (n-C16:0ACP) => 1-hexadecanoyl-sn-glycerol 3-phosphate + Acyl carrier protein  (cytosol)
   Genes: WP_066018121.1

38. 1-hexadecanoyl-sn-glycerol 3-phosphate O-acyltransferase (n-C16:0), EC 2.3.1.51
   1-hexadecanoyl-sn-glycerol 3-phosphate + Palmitoyl-ACP (n-C16:0ACP) => Acyl carrier protein + 1,2-dihexadecanoyl-sn-glycerol 3-phosphate  (cytosol)
   Genes: WP_066013505.1 or WP_066015371.1 or WP_066016313.1 or WP_083232812.1

39. CDP-diacylglycerol synthetase (n-C16:0), EC 2.7.7.41
   CTP + H+ + 1,2-dihexadecanoyl-sn-glycerol 3-phosphate => CDP-1,2-dihexadecanoylglycerol + Diphosphate  (cytosol)
   Genes: WP_066015033.1

40. Phosphatidylglycerol synthase (n-C16:0), EC 2.7.8.5
   CDP-1,2-dihexadecanoylglycerol + Glycerol 3-phosphate => CMP + H+ + Phosphatidylglycerophosphate (dihexadecanoyl, n-C16:0)  (cytosol)
   Genes: WP_066014355.1 or WP_066014682.1

41. Phosphatidylglycerol phosphate phosphatase (n-C16:0), EC 3.1.3.27
   H2O + Phosphatidylglycerophosphate (dihexadecanoyl, n-C16:0) => Phosphatidylglycerol (dihexadecanoyl, n-C16:0) + Phosphate  (cytosol)
   Genes: WP_066016002.1

42. Phosphatidylserine syntase (n-C16:0), EC 2.7.8.8
   CDP-1,2-dihexadecanoylglycerol + L-Serine => CMP + H+ + Phosphatidylserine (dihexadecanoyl, n-C16:0)  (cytosol)
   Genes: WP_066014668.1

43. Phosphatidylserine decarboxylase (n-C16:0), EC 4.1.1.65
   H+ + Phosphatidylserine (dihexadecanoyl, n-C16:0) => CO2 + Phosphatidylethanolamine (dihexadecanoyl, n-C16:0)  (cytosol)
   Genes: WP_066016791.1

44. Glycerol-3-phosphate acyltransferase (C16:1), EC 2.3.1.15
   Glycerol 3-phosphate + Cis-hexadec-9-enoyl-[acyl-carrier protein] (n-C16:1) => 1-hexadec-9-enoyl-sn-glycerol 3-phosphate + Acyl carrier protein  (cytosol)
   Genes: WP_066018121.1

45. 1-hexadec-7-enoyl-sn-glycerol 3-phosphate O-acyltransferase (n-C16:1), EC 2.3.1.51
   1-hexadec-9-enoyl-sn-glycerol 3-phosphate + Cis-hexadec-9-enoyl-[acyl-carrier protein] (n-C16:1) => Acyl carrier protein + 1,2-dihexadec-9-enoyl-sn-glycerol 3-phosphate  (cytosol)
   Genes: WP_066013505.1 or WP_066016313.1

46. CDP-diacylglycerol synthetase (n-C16:1), EC 2.7.7.41
   CTP + H+ + 1,2-dihexadec-9-enoyl-sn-glycerol 3-phosphate => CDP-1,2-dihexadec-9-enoylglycerol + Diphosphate  (cytosol)
   Genes: WP_066015033.1

47. Phosphatidylglycerol synthase (n-C16:1), EC 2.7.8.5
   CDP-1,2-dihexadec-9-enoylglycerol + Glycerol 3-phosphate => CMP + H+ + Phosphatidylglycerophosphate (dihexadec-9-enoyl, n-C16:1)  (cytosol)
   Genes: WP_066014355.1 or WP_066014682.1

48. Phosphatidylglycerol phosphate phosphatase (n-C16:1), EC 3.1.3.27
   H2O + Phosphatidylglycerophosphate (dihexadec-9-enoyl, n-C16:1) => Phosphatidylglycerol (dihexadec-9-enoyl, n-C16:1) + Phosphate  (cytosol)
   Genes: WP_066016002.1

49. Phosphatidylserine syntase (n-C16:1), EC 2.7.8.8
   CDP-1,2-dihexadec-9-enoylglycerol + L-Serine => CMP + H+ + Phosphatidylserine (dihexadec-9-enoyl, n-C16:1)  (cytosol)
   Genes: WP_066014668.1

50. Phosphatidylserine decarboxylase (n-C16:1), EC 4.1.1.65
   H+ + Phosphatidylserine (dihexadec-9-enoyl, n-C16:1) => CO2 + Phosphatidylethanolamine (dihexadec-9enoyl, n-C16:1)  (cytosol)
   Genes: WP_066016791.1

51. Glycerol-3-phosphate acyltransferase (C18:0), EC 2.3.1.15
   Glycerol 3-phosphate + Octadecanoyl-ACP (n-C18:0ACP) => 1-octadecanoyl-sn-glycerol 3-phosphate + Acyl carrier protein  (cytosol)
   Genes: WP_066018121.1

52. 1-octadecanoyl-sn-glycerol 3-phosphate O-acyltransferase (n-C18:0), EC 2.3.1.51
   1-octadecanoyl-sn-glycerol 3-phosphate + Octadecanoyl-ACP (n-C18:0ACP) => Acyl carrier protein + 1,2-dioctadecanoyl-sn-glycerol 3-phosphate  (cytosol)
   Genes: WP_066013505.1 or WP_066016313.1

53. CDP-diacylglycerol synthetase (n-C18:0), EC 2.7.7.41
   CTP + H+ + 1,2-dioctadecanoyl-sn-glycerol 3-phosphate => CDP-1,2-dioctadecanoylglycerol + Diphosphate  (cytosol)
   Genes: WP_066015033.1

54. Phosphatidylglycerol synthase (n-C18:0), EC 2.7.8.5
   CDP-1,2-dioctadecanoylglycerol + Glycerol 3-phosphate => CMP + H+ + Phosphatidylglycerophosphate (dioctadecanoyl, n-C18:0)  (cytosol)
   Genes: WP_066014355.1 or WP_066014682.1

55. Phosphatidylglycerol phosphate phosphatase (n-C18:0), EC 3.1.3.27
   H2O + Phosphatidylglycerophosphate (dioctadecanoyl, n-C18:0) => Phosphatidylglycerol (dioctadecanoyl, n-C18:0) + Phosphate  (cytosol)
   Genes: WP_066016002.1

56. Phosphatidylserine syntase (n-C18:0), EC 2.7.8.8
   CDP-1,2-dioctadecanoylglycerol + L-Serine => CMP + H+ + Phosphatidylserine (dioctadecanoyl, n-C18:0)  (cytosol)
   Genes: WP_066014668.1

57. Phosphatidylserine decarboxylase (n-C18:0), EC 4.1.1.65
   H+ + Phosphatidylserine (dioctadecanoyl, n-C18:0) => CO2 + Phosphatidylethanolamine (dioctadecanoyl, n-C18:0)  (cytosol)
   Genes: WP_066016791.1

58. Glycerol-3-phosphate acyltransferase (C18:1), EC 2.3.1.15
   Glycerol 3-phosphate + Cis-octadec-11-enoyl-[acyl-carrier protein] (n-C18:1) => 1-octadec-11-enoyl-sn-glycerol 3-phosphate + Acyl carrier protein  (cytosol)
   Genes: WP_066018121.1

59. 1-octadec-7-enoyl-sn-glycerol 3-phosphate O-acyltransferase (n-C18:1), EC 2.3.1.51
   1-octadec-11-enoyl-sn-glycerol 3-phosphate + Cis-octadec-11-enoyl-[acyl-carrier protein] (n-C18:1) => Acyl carrier protein + 1,2-dioctadec-11-enoyl-sn-glycerol 3-phosphate  (cytosol)
   Genes: WP_066013505.1 or WP_066016313.1

60. CDP-diacylglycerol synthetase (n-C18:1), EC 2.7.7.41
   CTP + H+ + 1,2-dioctadec-11-enoyl-sn-glycerol 3-phosphate => CDP-1,2-dioctadec-11-enoylglycerol + Diphosphate  (cytosol)
   Genes: WP_066015033.1

61. Phosphatidylglycerol synthase (n-C18:1), EC 2.7.8.5
   CDP-1,2-dioctadec-11-enoylglycerol + Glycerol 3-phosphate => CMP + H+ + Phosphatidylglycerophosphate (dioctadec-11-enoyl, n-C18:1)  (cytosol)
   Genes: WP_066014355.1 or WP_066014682.1

62. Phosphatidylglycerol phosphate phosphatase (n-C18:1), EC 3.1.3.27
   H2O + Phosphatidylglycerophosphate (dioctadec-11-enoyl, n-C18:1) => Phosphatidylglycerol (dioctadec-11-enoyl, n-C18:1) + Phosphate  (cytosol)
   Genes: WP_066016002.1

63. Phosphatidylserine syntase (n-C18:1), EC 2.7.8.8
   CDP-1,2-dioctadec-11-enoylglycerol + L-Serine => CMP + H+ + Phosphatidylserine (dioctadec-11-enoyl, n-C18:1)  (cytosol)
   Genes: WP_066014668.1

64. Phosphatidylserine decarboxylase (n-C18:1), EC 4.1.1.65
   H+ + Phosphatidylserine (dioctadec-11-enoyl, n-C18:1) => CO2 + Phosphatidylethanolamine (dioctadec-11-enoyl, n-C18:1)  (cytosol)
   Genes: WP_066016791.1

65. Glycerol-3-phosphate dehydrogenase (NAD), EC 1.1.1.94
   Glycerol 3-phosphate + NAD+ <=> Dihydroxyacetone phosphate + H+ + NADH  (cytosol)
   Genes: WP_066015791.1 or WP_066015811.1

66. Glycerol 3 phosphate dehydrogenase  menaquinone 7
   Glycerol 3-phosphate + Menaquinone 7 => Dihydroxyacetone phosphate + Menaquinol 7  (cytosol)
   Genes: WP_066015811.1

67. Glycerophosphodiester phosphodiesterase (Glycerophosphoserine), EC 3.1.4.46
   Glycerophosphoserine + H2O => Glycerol 3-phosphate + H+ + L-Serine  (cytosol)
   Genes: WP_083232736.1

68. Glycerophosphodiester phosphodiesterase (Glycerophosphoglycerol), EC 3.1.4.46
   Glycerophosphoglycerol + H2O => Glycerol + Glycerol 3-phosphate + H+  (cytosol)
   Genes: WP_083232736.1

69. Glycerophosphodiester phosphodiesterase (Glycerophosphoinositol), EC 3.1.4.44
   Sn-Glycero-3-phospho-1-inositol + H2O => Glycerol 3-phosphate + H+ + Myo-Inositol  (cytosol)
   Genes: WP_083232736.1

70. Lysophospholipase L2 (2-acylglycerophosphoethanolamine, n-C16:0), EC 3.1.1.5
   2-Acyl-sn-glycero-3-phosphoethanolamine (n-C16:0) + H2O => Sn-Glycero-3-phosphoethanolamine + H+ + Hexadecanoate (n-C16:0)  (cytosol)
   Genes: WP_066013707.1

71. Glycerophosphodiester phosphodiesterase (Glycerophosphoethanolamine), EC 3.1.4.46
   Sn-Glycero-3-phosphoethanolamine + H2O => Ethanolamine + Glycerol 3-phosphate + H+  (cytosol)
   Genes: WP_083232736.1

72. Lysophospholipase L2 (2-acylglycerophosphoethanolamine, n-C18:0), EC 3.1.1.5
   2-Acyl-sn-glycero-3-phosphoethanolamine (n-C18:0) + H2O => Sn-Glycero-3-phosphoethanolamine + H+ + Octadecanoate (n-C18:0)  (cytosol)
   Genes: WP_066013707.1

73. Phosphatidylglycerol phosphate phosphatase (periplasm, n-C14:0), EC 3.1.3.27
   H2O + Phosphatidylglycerophosphate (didodecanoyl, n-C12:0) => Phosphatidylglycerol (didodecanoyl, n-C12:0) + Phosphate  (periplasm)
   Genes: WP_066016002.1

74. Cardiolipin synthase (periplasmic, n-C12:0)
   2 Phosphatidylglycerol (didodecanoyl, n-C12:0) <=> Cardiolipin (tetradodecanoyl, n-C12:0) + Glycerol  (periplasm)
   Genes: WP_066013044.1 or WP_083232728.1

75. Cardiolipin hydrolase (periplasm, n-C12:0)
   Cardiolipin (tetradodecanoyl, n-C12:0) + H2O => H+ + 1,2-didodecanoyl-sn-glycerol 3-phosphate + Phosphatidylglycerol (didodecanoyl, n-C12:0)  (periplasm)

76. Phospholipase A2 (phosphatidate, n-C12:0) (periplasm), EC 3.1.1.4
   H2O + 1,2-didodecanoyl-sn-glycerol 3-phosphate => 1-dodecanoyl-sn-glycerol 3-phosphate + Dodecanoate (n-C12:0) + H+  (periplasm)
   Genes: WP_066013011.1

77. Lysophospholipase L1 (2-acylglycerophosphotidate, n-C12:0) (periplasm), EC 3.1.1.5
   1-dodecanoyl-sn-glycerol 3-phosphate + H2O => Dodecanoate (n-C12:0) + Glycerol 3-phosphate + H+  (periplasm)
   Genes: WP_066016407.1

78. Phospholipase A2 (phosphatidylglycerol, n-C12:0) (periplasm)
   H2O + Phosphatidylglycerol (didodecanoyl, n-C12:0) => 1-Acyl-sn-glycero-3-phosphoglycerol (n-C12:0) + Dodecanoate (n-C12:0) + H+  (periplasm)
   Genes: WP_066013011.1

79. Lysophospholipase L1 (2-acylglycerophosphoglycerol, n-C12:0) (periplasm)
   1-Acyl-sn-glycero-3-phosphoglycerol (n-C12:0) + H2O => Dodecanoate (n-C12:0) + Glycerophosphoglycerol + H+  (periplasm)
   Genes: WP_066016407.1

80. Cardiolipin synthase (periplasmic, n-C14:0)
   2 Phosphatidylglycerol (ditetradecanoyl, n-C14:0) <=> Cardiolipin (tetratetradecanoyl, n-C14:0) + Glycerol  (periplasm)
   Genes: WP_066013044.1 or WP_083232728.1

81. Cardiolipin hydrolase (periplasm, n-C14:0)
   Cardiolipin (tetratetradecanoyl, n-C14:0) + H2O => H+ + 1,2-ditetradecanoyl-sn-glycerol 3-phosphate + Phosphatidylglycerol (ditetradecanoyl, n-C14:0)  (periplasm)

82. Phospholipase A2 (phosphatidate, n-C14:0) (periplasm), EC 3.1.1.4
   H2O + 1,2-ditetradecanoyl-sn-glycerol 3-phosphate => 1-tetradecanoyl-sn-glycerol 3-phosphate + H+ + Tetradecanoate (n-C14:0)  (periplasm)
   Genes: WP_066013011.1

83. Lysophospholipase L1 (2-acylglycerophosphotidate, n-C14:0) (periplasm), EC 3.1.1.5
   1-tetradecanoyl-sn-glycerol 3-phosphate + H2O => Glycerol 3-phosphate + H+ + Tetradecanoate (n-C14:0)  (periplasm)
   Genes: WP_066016407.1

84. Phospholipase A2 (phosphatidylglycerol, n-C14:0) (periplasm)
   H2O + Phosphatidylglycerol (ditetradecanoyl, n-C14:0) => 1-Acyl-sn-glycero-3-phosphoglycerol (n-C14:0) + H+ + Tetradecanoate (n-C14:0)  (periplasm)
   Genes: WP_066013011.1

85. Lysophospholipase L1 (2-acylglycerophosphoglycerol, n-C14:0) (periplasm)
   1-Acyl-sn-glycero-3-phosphoglycerol (n-C14:0) + H2O => Glycerophosphoglycerol + H+ + Tetradecanoate (n-C14:0)  (periplasm)
   Genes: WP_066016407.1

86. Cardiolipin synthase (periplasmic, n-C14:1)
   2 Phosphatidylglycerol (ditetradec-7-enoyl, n-C14:1) <=> Cardiolipin (tetratetradec-7-enoyl, n-C14:1) + Glycerol  (periplasm)
   Genes: WP_066013044.1 or WP_083232728.1

87. Cardiolipin hydrolase (periplasm, n-C14:1)
   Cardiolipin (tetratetradec-7-enoyl, n-C14:1) + H2O => H+ + 1,2-ditetradec-7-enoyl-sn-glycerol 3-phosphate + Phosphatidylglycerol (ditetradec-7-enoyl, n-C14:1)  (periplasm)

88. Phospholipase A2 (phosphatidate, n-C14:1) (periplasm), EC 3.1.1.4
   H2O + 1,2-ditetradec-7-enoyl-sn-glycerol 3-phosphate => 1-tetradec-7-enoyl-sn-glycerol 3-phosphate + H+ + Tetradecenoate (n-C14:1)  (periplasm)
   Genes: WP_066013011.1

89. Lysophospholipase L1 (2-acylglycerophosphotidate, n-C14:1) (periplasm), EC 3.1.1.5
   1-tetradec-7-enoyl-sn-glycerol 3-phosphate + H2O => Glycerol 3-phosphate + H+ + Tetradecenoate (n-C14:1)  (periplasm)
   Genes: WP_066016407.1

90. Phospholipase A2 (phosphatidylglycerol, n-C14:1) (periplasm)
   H2O + Phosphatidylglycerol (ditetradec-7-enoyl, n-C14:1) => 1-Acyl-sn-glycero-3-phosphoglycerol (n-C14:1) + H+ + Tetradecenoate (n-C14:1)  (periplasm)
   Genes: WP_066013011.1

91. Lysophospholipase L1 (2-acylglycerophosphoglycerol, n-C14:1) (periplasm)
   1-Acyl-sn-glycero-3-phosphoglycerol (n-C14:1) + H2O => Glycerophosphoglycerol + H+ + Tetradecenoate (n-C14:1)  (periplasm)
   Genes: WP_066016407.1

92. Cardiolipin synthase (periplasmic, n-C16:0)
   2 Phosphatidylglycerol (dihexadecanoyl, n-C16:0) <=> Cardiolipin (tetrahexadecanoyl, n-C16:0) + Glycerol  (periplasm)
   Genes: WP_066013044.1 or WP_083232728.1

93. Cardiolipin hydrolase (periplasm, n-C16:0)
   Cardiolipin (tetrahexadecanoyl, n-C16:0) + H2O => H+ + 1,2-dihexadecanoyl-sn-glycerol 3-phosphate + Phosphatidylglycerol (dihexadecanoyl, n-C16:0)  (periplasm)

94. Phospholipase A2 (phosphatidate, n-C16:0) (periplasm), EC 3.1.1.4
   H2O + 1,2-dihexadecanoyl-sn-glycerol 3-phosphate => 1-hexadecanoyl-sn-glycerol 3-phosphate + H+ + Hexadecanoate (n-C16:0)  (periplasm)
   Genes: WP_066013011.1

95. Lysophospholipase L1 (2-acylglycerophosphotidate, n-C16:0) (periplasm), EC 3.1.1.5
   1-hexadecanoyl-sn-glycerol 3-phosphate + H2O => Glycerol 3-phosphate + H+ + Hexadecanoate (n-C16:0)  (periplasm)
   Genes: WP_066016407.1

96. Phospholipase A2 (phosphatidylglycerol, n-C16:0) (periplasm)
   H2O + Phosphatidylglycerol (dihexadecanoyl, n-C16:0) => 1-Acyl-sn-glycero-3-phosphoglycerol (n-C16:0) + H+ + Hexadecanoate (n-C16:0)  (periplasm)
   Genes: WP_066013011.1

97. Lysophospholipase L1 (2-acylglycerophosphoglycerol, n-C16:0) (periplasm)
   1-Acyl-sn-glycero-3-phosphoglycerol (n-C16:0) + H2O => Glycerophosphoglycerol + H+ + Hexadecanoate (n-C16:0)  (periplasm)
   Genes: WP_066016407.1

98. Cardiolipin synthase (periplasmic, n-C16:1)
   2 Phosphatidylglycerol (dihexadec-9-enoyl, n-C16:1) <=> Cardiolipin (tetrahexadec-9-enoyl, n-C16:1) + Glycerol  (periplasm)
   Genes: WP_066013044.1 or WP_083232728.1

99. Cardiolipin hydrolase (periplasm, n-C16:1)
   Cardiolipin (tetrahexadec-9-enoyl, n-C16:1) + H2O => H+ + 1,2-dihexadec-9-enoyl-sn-glycerol 3-phosphate + Phosphatidylglycerol (dihexadec-9-enoyl, n-C16:1)  (periplasm)

100. Phospholipase A2 (phosphatidate, n-C16:1) (periplasm)
   H2O + 1,2-dihexadec-9-enoyl-sn-glycerol 3-phosphate => 1-hexadec-9-enoyl-sn-glycerol 3-phosphate + H+ + Hexadecenoate (n-C16:1)  (periplasm)
   Genes: WP_066013011.1

101. Lysophospholipase L1 (2-acylglycerophosphotidate, n-C16:1) (periplasm)
   1-hexadec-9-enoyl-sn-glycerol 3-phosphate + H2O => Glycerol 3-phosphate + H+ + Hexadecenoate (n-C16:1)  (periplasm)
   Genes: WP_066016407.1

102. Phospholipase A2 (phosphatidylglycerol, n-C16:1) (periplasm)
   H2O + Phosphatidylglycerol (dihexadec-9-enoyl, n-C16:1) => 1-Acyl-sn-glycero-3-phosphoglycerol (n-C16:1) + H+ + Hexadecenoate (n-C16:1)  (periplasm)
   Genes: WP_066013011.1

103. Lysophospholipase L1 (2-acylglycerophosphoglycerol, n-C16:1) (periplasm)
   1-Acyl-sn-glycero-3-phosphoglycerol (n-C16:1) + H2O => Glycerophosphoglycerol + H+ + Hexadecenoate (n-C16:1)  (periplasm)
   Genes: WP_066016407.1

104. Cardiolipin synthase (periplasmic, n-C18:0)
   2 Phosphatidylglycerol (dioctadecanoyl, n-C18:0) <=> Cardiolipin (tetraoctadecanoyl, n-C18:0) + Glycerol  (periplasm)
   Genes: WP_066013044.1 or WP_083232728.1

105. Cardiolipin hydrolase (periplasm, n-C18:0)
   Cardiolipin (tetraoctadecanoyl, n-C18:0) + H2O => H+ + 1,2-dioctadecanoyl-sn-glycerol 3-phosphate + Phosphatidylglycerol (dioctadecanoyl, n-C18:0)  (periplasm)

106. Phospholipase A2 (phosphatidate, n-C18:0) (periplasm), EC 3.1.1.4
   H2O + 1,2-dioctadecanoyl-sn-glycerol 3-phosphate => 1-octadecanoyl-sn-glycerol 3-phosphate + H+ + Octadecanoate (n-C18:0)  (periplasm)
   Genes: WP_066013011.1

107. Lysophospholipase L1 (2-acylglycerophosphotidate, n-C18:0) (periplasm), EC 3.1.1.5
   1-octadecanoyl-sn-glycerol 3-phosphate + H2O => Glycerol 3-phosphate + H+ + Octadecanoate (n-C18:0)  (periplasm)
   Genes: WP_066016407.1

108. Phospholipase A2 (phosphatidylglycerol, n-C18:0) (periplasm)
   H2O + Phosphatidylglycerol (dioctadecanoyl, n-C18:0) => 1-Acyl-sn-glycero-3-phosphoglycerol (n-C18:0) + H+ + Octadecanoate (n-C18:0)  (periplasm)
   Genes: WP_066013011.1

109. Lysophospholipase L1 (2-acylglycerophosphoglycerol, n-C18:0) (periplasm)
   1-Acyl-sn-glycero-3-phosphoglycerol (n-C18:0) + H2O => Glycerophosphoglycerol + H+ + Octadecanoate (n-C18:0)  (periplasm)
   Genes: WP_066016407.1

110. Cardiolipin synthase (periplasmic, n-C18:1)
   2 Phosphatidylglycerol (dioctadec-11-enoyl, n-C18:1) <=> Cardiolipin (tetraoctadec-11-enoyl, n-C18:1) + Glycerol  (periplasm)
   Genes: WP_066013044.1 or WP_083232728.1

111. Cardiolipin hydrolase (periplasm, n-C18:1)
   Cardiolipin (tetraoctadec-11-enoyl, n-C18:1) + H2O => H+ + 1,2-dioctadec-11-enoyl-sn-glycerol 3-phosphate + Phosphatidylglycerol (dioctadec-11-enoyl, n-C18:1)  (periplasm)

112. Phospholipase A2 (phosphatidate, n-C18:1) (periplasm)
   H2O + 1,2-dioctadec-11-enoyl-sn-glycerol 3-phosphate => 1-octadec-11-enoyl-sn-glycerol 3-phosphate + H+ + Octadecenoate (n-C18:1)  (periplasm)
   Genes: WP_066013011.1

113. Lysophospholipase L1 (2-acylglycerophosphotidate, n-C18:1) (periplasm)
   1-octadec-11-enoyl-sn-glycerol 3-phosphate + H2O => Glycerol 3-phosphate + H+ + Octadecenoate (n-C18:1)  (periplasm)
   Genes: WP_066016407.1

114. Phospholipase A2 (phosphatidylglycerol, n-C18:1) (periplasm)
   H2O + Phosphatidylglycerol (dioctadec-11-enoyl, n-C18:1) => 1-Acyl-sn-glycero-3-phosphoglycerol (n-C18:1) + H+ + Octadecenoate (n-C18:1)  (periplasm)
   Genes: WP_066013011.1

115. Lysophospholipase L1 (2-acylglycerophosphoglycerol, n-C18:1) (periplasm)
   1-Acyl-sn-glycero-3-phosphoglycerol (n-C18:1) + H2O => Glycerophosphoglycerol + H+ + Octadecenoate (n-C18:1)  (periplasm)
   Genes: WP_066016407.1

116. Phosphatidylglycerol phosphate phosphatase (periplasm, n-C14:0)
   H2O + Phosphatidylglycerophosphate (ditetradecanoyl, n-C14:0) => Phosphatidylglycerol (ditetradecanoyl, n-C14:0) + Phosphate  (periplasm)
   Genes: WP_066016002.1

117. Phosphatidylglycerol phosphate phosphatase (periplasm, n-C14:1)
   H2O + Phosphatidylglycerophosphate (ditetradec-7-enoyl, n-C14:1) => Phosphatidylglycerol (ditetradec-7-enoyl, n-C14:1) + Phosphate  (periplasm)
   Genes: WP_066016002.1

118. Phosphatidylglycerol phosphate phosphatase (periplasm, n-C16:0), EC 3.1.3.27
   H2O + Phosphatidylglycerophosphate (dihexadecanoyl, n-C16:0) => Phosphatidylglycerol (dihexadecanoyl, n-C16:0) + Phosphate  (periplasm)
   Genes: WP_066016002.1

119. Phosphatidylglycerol phosphate phosphatase (periplasm, n-C16:1), EC 3.1.3.27
   H2O + Phosphatidylglycerophosphate (dihexadec-9-enoyl, n-C16:1) => Phosphatidylglycerol (dihexadec-9-enoyl, n-C16:1) + Phosphate  (periplasm)
   Genes: WP_066016002.1

120. Phosphatidylglycerol phosphate phosphatase (periplasm, n-C18:0), EC 3.1.3.27
   H2O + Phosphatidylglycerophosphate (dioctadecanoyl, n-C18:0) => Phosphatidylglycerol (dioctadecanoyl, n-C18:0) + Phosphate  (periplasm)
   Genes: WP_066016002.1

121. Phosphatidylglycerol phosphate phosphatase (periplasm, n-C18:1), EC 3.1.3.27
   H2O + Phosphatidylglycerophosphate (dioctadec-11-enoyl, n-C18:1) => Phosphatidylglycerol (dioctadec-11-enoyl, n-C18:1) + Phosphate  (periplasm)
   Genes: WP_066016002.1

122. Phospholipase A1 (phosphatidylethanolamine, n-C16:0) (periplasm), EC 3.1.1.32
   H2O + Phosphatidylethanolamine (dihexadecanoyl, n-C16:0) => 2-Acyl-sn-glycero-3-phosphoethanolamine (n-C16:0) + H+ + Hexadecanoate (n-C16:0)  (periplasm)
   Genes: WP_066013011.1

123. Phospholipase A1 (phosphatidylethanolamine, n-C18:0) (periplasm), EC 3.1.1.32
   H2O + Phosphatidylethanolamine (dioctadecanoyl, n-C18:0) => 2-Acyl-sn-glycero-3-phosphoethanolamine (n-C18:0) + H+ + Octadecanoate (n-C18:0)  (periplasm)
   Genes: WP_066013011.1

124. Phospholipase A2 (phosphatidylethanolamine, n-C12:0) (periplasm)
   H2O + Phosphatidylethanolamine (didodecanoyl, n-C12:0) => 1-Acyl-sn-glycero-3-phosphoethanolamine (n-C12:0) + Dodecanoate (n-C12:0) + H+  (periplasm)
   Genes: WP_066013011.1

125. Lysophospholipase L1 (2-acylglycerophosphoethanolamine, n-C12:0) (periplasm)
   1-Acyl-sn-glycero-3-phosphoethanolamine (n-C12:0) + H2O => Dodecanoate (n-C12:0) + Sn-Glycero-3-phosphoethanolamine + H+  (periplasm)
   Genes: WP_066016407.1

126. Phospholipase A2 (phosphatidylethanolamine, n-C14:0) (periplasm)
   H2O + Phosphatidylethanolamine (ditetradecanoyl, n-C14:0) => 1-Acyl-sn-glycero-3-phosphoethanolamine (n-C14:0) + H+ + Tetradecanoate (n-C14:0)  (periplasm)
   Genes: WP_066013011.1

127. Lysophospholipase L1 (2-acylglycerophosphoethanolamine, n-C14:0) (periplasm)
   1-Acyl-sn-glycero-3-phosphoethanolamine (n-C14:0) + H2O => Sn-Glycero-3-phosphoethanolamine + H+ + Tetradecanoate (n-C14:0)  (periplasm)
   Genes: WP_066016407.1

128. Phospholipase A2 (phosphatidylethanolamine, n-C14:1) (periplasm)
   H2O + Phosphatidylethanolamine (ditetradec-7-enoyl, n-C14:1) => 1-Acyl-sn-glycero-3-phosphoethanolamine (n-C14:1) + H+ + Tetradecenoate (n-C14:1)  (periplasm)
   Genes: WP_066013011.1

129. Lysophospholipase L1 (2-acylglycerophosphoethanolamine, n-C14:1) (periplasm)
   1-Acyl-sn-glycero-3-phosphoethanolamine (n-C14:1) + H2O => Sn-Glycero-3-phosphoethanolamine + H+ + Tetradecenoate (n-C14:1)  (periplasm)
   Genes: WP_066016407.1

130. Phospholipase A2 (phosphatidylethanolamine, n-C16:0) (periplasm)
   H2O + Phosphatidylethanolamine (dihexadecanoyl, n-C16:0) => 1-Acyl-sn-glycero-3-phosphoethanolamine (n-C16:0) + H+ + Hexadecanoate (n-C16:0)  (periplasm)
   Genes: WP_066013011.1

131. Lysophospholipase L1 (2-acylglycerophosphoethanolamine, n-C16:0) (periplasm)
   1-Acyl-sn-glycero-3-phosphoethanolamine (n-C16:0) + H2O => Sn-Glycero-3-phosphoethanolamine + H+ + Hexadecanoate (n-C16:0)  (periplasm)
   Genes: WP_066016407.1

132. Phospholipase A2 (phosphatidylethanolamine, n-C16:1) (periplasm)
   H2O + Phosphatidylethanolamine (dihexadec-9enoyl, n-C16:1) => 1-Acyl-sn-glycero-3-phosphoethanolamine (n-C16:1) + H+ + Hexadecenoate (n-C16:1)  (periplasm)
   Genes: WP_066013011.1

133. Lysophospholipase L1 (2-acylglycerophosphoethanolamine, n-C16:1) (periplasm)
   1-Acyl-sn-glycero-3-phosphoethanolamine (n-C16:1) + H2O => Sn-Glycero-3-phosphoethanolamine + H+ + Hexadecenoate (n-C16:1)  (periplasm)
   Genes: WP_066016407.1

134. Phospholipase A2 (phosphatidylethanolamine, n-C18:0) (periplasm)
   H2O + Phosphatidylethanolamine (dioctadecanoyl, n-C18:0) => 1-Acyl-sn-glycero-3-phosphoethanolamine (n-C18:0) + H+ + Octadecanoate (n-C18:0)  (periplasm)
   Genes: WP_066013011.1

135. Lysophospholipase L1 (2-acylglycerophosphoethanolamine, n-C18:0) (periplasm)
   1-Acyl-sn-glycero-3-phosphoethanolamine (n-C18:0) + H2O => Sn-Glycero-3-phosphoethanolamine + H+ + Octadecanoate (n-C18:0)  (periplasm)
   Genes: WP_066016407.1

136. Phospholipase A2 (phosphatidylethanolamine, n-C18:1) (periplasm)
   H2O + Phosphatidylethanolamine (dioctadec-11-enoyl, n-C18:1) => 1-Acyl-sn-glycero-3-phosphoethanolamine (n-C18:1) + H+ + Octadecenoate (n-C18:1)  (periplasm)
   Genes: WP_066013011.1

137. Lysophospholipase L1 (2-acylglycerophosphoethanolamine, n-C18:1) (periplasm)
   1-Acyl-sn-glycero-3-phosphoethanolamine (n-C18:1) + H2O => Sn-Glycero-3-phosphoethanolamine + H+ + Octadecenoate (n-C18:1)  (periplasm)
   Genes: WP_066016407.1

Subsystem: Glycerophospholipid metabolism